proanthocyanidins biosynthesis from flavanols

Organism: Arabidopsis halleri
Source: AhalleriCyc enzyme list, placed on PMN pathways by enzyme name (computationally predicted pathway/genome database)

Reaction steps:
1. a (2R,3S,4S)-leucoanthocyanidin + 2-oxoglutarate + dioxygen => a (4S)- 2,3-dehydroflavan-3,4-diol + succinate + CO2 + H2O (EC 1.14.20.4; RXN-18348)
   enzyme: Anthocyanidin synthase, encoded by Ah3G39590, Ah3G12340, Ah7G27370, Ah6G05640
2. a (4S)- 2,3-dehydroflavan-3,4-diol + H+ => an anthocyanidin with a 3-hydroxy group + H2O (RXN-18349; spontaneous)
3. an anthocyanidin with a 3-hydroxy group + 2 NAD(P)H + H+ => a (2R,3R)-flavan-3-ol + 2 NAD(P)+ (EC 1.3.1.77; RXN-10693)
   no enzyme is linked to this step in the database
4. a (2R,3R)-flavan-3-ol + UDP-α-D-glucose => a (2R,3R)-flavan-3-ol-3'-O-glucoside + UDP + H+ (EC 2.4.1; RXN-17698)
   no enzyme is linked to this step in the database
5. a (2R,3S,4S)-leucoanthocyanidin + NADPH + H+ => a (2R,3S)-flavan-3-ol + NADP+ + H2O (EC 1.17.1.3; RXN-10692)
   no enzyme is linked to this step in the database
6. a (2R,3S)-flavan-3-ol + UDP-α-D-glucose => a (2R,3S)-flavan-3-ol-3'-O-glucoside + UDP + H+ (EC 2.4.1; RXN-17699)
   no enzyme is linked to this step in the database
7. a (2R,3R)-flavan-3-ol-3'-O-glucoside + a (2R,3S)-flavan-3-ol-3'-O-glucoside + dioxygen => a proanthocyanidin + 2 H2O + 2 β-D-glucopyranose (RXN-10691)
   no enzyme is linked to this step in the database
   follows step 4

Genes (4): Ah3G39590, Ah3G12340, Ah7G27370, Ah6G05640

Identifier: PWY-641
Pathway class: Proanthocyanidin Biosynthesis
Linked pathways: an anthocyanidin -> anthocyanin biosynthesis; (2R,3S,4S)-leucocyanidin -> leucopelargonidin and leucocyanidin biosynthesis; (2R,3S,4S)-leucopelargonidin -> leucopelargonidin and leucocyanidin biosynthesis
Evidence in the reference record: experimental
References: PMID 12376625, 12368498, 11549766, 11283341

Summary (from the reference record of this pathway):
Proanthocyanin biosynthesis occurs in Arabidopsis mainly in the seed coat. Proanthocyanidin is a condensed tannin, or polymeric flavonol.
